One subsystem of EMBL GEMs Lactobacillus fructivorans ATCC 27394, a genome-scale metabolic model of Lactobacillus fructivorans ATCC 27394: 49 reactions and 7 genes.
The model file names no subsystems; reactions are grouped by the subsystem or pathway that their identifiers have in BiGG, VMH, KEGG or MetaCyc, so a group may be only a fragment of its pathway.

- 1,2-Diacyl-sn-glycerol (didodecanoyl, n-C12:0) [periplasm] => 1,2-Diacyl-sn-glycerol (didodecanoyl, n-C12:0) [cytosol]. 1,2 diacylglycerol transport via flipping (periplasm to cytoplasm, n-C12:0), no gene assigned.
- 1,2-Diacyl-sn-glycerol (ditetradecanoyl, n-C14:0) [periplasm] => 1,2-Diacyl-sn-glycerol (ditetradecanoyl, n-C14:0) [cytosol]. 1,2 diacylglycerol transport via flipping (periplasm to cytoplasm, n-C14:0), no gene assigned.
- 1,2-Diacyl-sn-glycerol (ditetradec-7-enoyl, n-C14:1) [periplasm] => 1,2-Diacyl-sn-glycerol (ditetradec-7-enoyl, n-C14:1) [cytosol]. 1,2 diacylglycerol transport via flipping (periplasm to cytoplasm, n-C14:1), no gene assigned.
- 1,2-Diacyl-sn-glycerol (dihexadec-9-enoyl, n-C16:1) [periplasm] => 1,2-Diacyl-sn-glycerol (dihexadec-9-enoyl, n-C16:1) [cytosol]. 1,2 diacylglycerol transport via flipping (periplasm to cytoplasm, n-C16:1), no gene assigned.
- 1,2-Diacyl-sn-glycerol (dioctadecanoyl, n-C18:0) [periplasm] => 1,2-Diacyl-sn-glycerol (dioctadecanoyl, n-C18:0) [cytosol]. 1,2 diacylglycerol transport via flipping (periplasm to cytoplasm, n-C18:0), no gene assigned.
- 1,2-Diacyl-sn-glycerol (dioctadec-11-enoyl, n-C18:1) [periplasm] => 1,2-Diacyl-sn-glycerol (dioctadec-11-enoyl, n-C18:1) [cytosol]. 1,2 diacylglycerol transport via flipping (periplasm to cytoplasm, n-C18:1), no gene assigned.
- 2-Acyl-sn-glycero-3-phosphoethanolamine (n-C12:0) [periplasm] => 2-Acyl-sn-glycero-3-phosphoethanolamine (n-C12:0) [cytosol]. 2-Acyl-sn-glycero-3-phosphoethanolamine (n-C12:0) transporter via facilitated diffusion (periplasm), no gene assigned.
- 2-Acyl-sn-glycero-3-phosphoethanolamine (n-C14:0) [periplasm] => 2-Acyl-sn-glycero-3-phosphoethanolamine (n-C14:0) [cytosol]. 2-Acyl-sn-glycero-3-phosphoethanolamine (n-C14:0) transporter via facilitated diffusion (periplasm), no gene assigned.
- 2-Acyl-sn-glycero-3-phosphoethanolamine (n-C16:0) [periplasm] => 2-Acyl-sn-glycero-3-phosphoethanolamine (n-C16:0) [cytosol]. 2-Acyl-sn-glycero-3-phosphoethanolamine (n-C16:0) transporter via facilitated diffusion (periplasm), no gene assigned.
- 2-Acyl-sn-glycero-3-phosphoethanolamine (n-C16:1) [periplasm] => 2-Acyl-sn-glycero-3-phosphoethanolamine (n-C16:1) [cytosol]. 2-Acyl-sn-glycero-3-phosphoethanolamine (n-C16:1) transporter via facilitated diffusion (periplasm), no gene assigned.
- 2-Acyl-sn-glycero-3-phosphoethanolamine (n-C18:0) [periplasm] => 2-Acyl-sn-glycero-3-phosphoethanolamine (n-C18:0) [cytosol]. 2-Acyl-sn-glycero-3-phosphoethanolamine (n-C18:0) transporter via facilitated diffusion (periplasm), no gene assigned.
- 2-Acyl-sn-glycero-3-phosphoglycerol (n-C12:0) [periplasm] => 2-Acyl-sn-glycero-3-phosphoglycerol (n-C12:0) [cytosol]. 2-Acyl-sn-glycero-3-phosphoglycerol (n-C12:0) transporter via facilitated diffusion (periplasm), no gene assigned.
- 2-Acyl-sn-glycero-3-phosphoglycerol (n-C14:0) [periplasm] => 2-Acyl-sn-glycero-3-phosphoglycerol (n-C14:0) [cytosol]. 2-Acyl-sn-glycero-3-phosphoglycerol (n-C14:0) transporter via facilitated diffusion (periplasm), no gene assigned.
- 2-Acyl-sn-glycero-3-phosphoglycerol (n-C14:1) [periplasm] => 2-Acyl-sn-glycero-3-phosphoglycerol (n-C14:1) [cytosol]. 2-Acyl-sn-glycero-3-phosphoglycerol (n-C14:1) transporter via facilitated diffusion (periplasm), no gene assigned.
- 2-Acyl-sn-glycero-3-phosphoglycerol (n-C16:0) [periplasm] => 2-Acyl-sn-glycero-3-phosphoglycerol (n-C16:0) [cytosol]. 2-Acyl-sn-glycero-3-phosphoglycerol (n-C16:0) transporter via facilitated diffusion (periplasm), no gene assigned.
- 2-Acyl-sn-glycero-3-phosphoglycerol (n-C16:1) [periplasm] => 2-Acyl-sn-glycero-3-phosphoglycerol (n-C16:1) [cytosol]. 2-Acyl-sn-glycero-3-phosphoglycerol (n-C16:1) transporter via facilitated diffusion (periplasm), no gene assigned.
- 2-Acyl-sn-glycero-3-phosphoglycerol (n-C18:0) [periplasm] => 2-Acyl-sn-glycero-3-phosphoglycerol (n-C18:0) [cytosol]. 2-Acyl-sn-glycero-3-phosphoglycerol (n-C18:0) transporter via facilitated diffusion (periplasm), no gene assigned.
- 2-Acyl-sn-glycero-3-phosphoglycerol (n-C18:1) [periplasm] => 2-Acyl-sn-glycero-3-phosphoglycerol (n-C18:1) [cytosol]. 2-Acyl-sn-glycero-3-phosphoglycerol (n-C18:1) transporter via facilitated diffusion (periplasm), no gene assigned.
- H+ [periplasm] + 2-Dehydro-D-gluconate [periplasm] => H+ [cytosol] + 2-Dehydro-D-gluconate [cytosol]. 2DHGLCNkt tpp, no gene assigned.
- Aminoimidazole-riboside [periplasm] <=> Aminoimidazole-riboside [cytosol]. Aminoimidazole riboside facilitated transport periplasm, no gene assigned.
- Ornithine [cytosol] + L-Arginine [periplasm] <=> L-Arginine [cytosol] + Ornithine [periplasm]. Arginine/ornithine antiporter (periplasm), encoded by WP_056998180.1 or WP_082619017.1.
- Ornithine [cytosol] + Putrescine [periplasm] <=> Putrescine [cytosol] + Ornithine [periplasm]. Putrescine/ornithine antiporter (periplasm), no gene assigned.
- L-Aspartate [periplasm] + H+ [periplasm] => L-Aspartate [cytosol] + H+ [cytosol]. L-aspartate transport in via proton symport (periplasm), encoded by WP_010023047.1.
- ATP [cytosol] + H2O [cytosol] + Calcium [periplasm] => ADP [cytosol] + Calcium [cytosol] + H+ [cytosol] + Phosphate [cytosol]. Calcium transport via ABC system (periplasm) (EC 3.6.3.8), encoded by WP_056998390.1.
- H+ [periplasm] + D Arabinose [cytosol] => H+ [cytosol] + D Arabinose [periplasm]. D-arabinose transport via proton antiport (periplasm), encoded by WP_056998257.1.
- Fe2+ [cytosol] + H+ [periplasm] + Potassium [periplasm] => H+ [cytosol] + Potassium [cytosol] + Fe2+ [periplasm]. Iron(II) transport out via antiport (periplasm), no gene assigned.
- L-Glutamate [periplasm] + H+ [periplasm] <=> L-Glutamate [cytosol] + H+ [cytosol]. L-glutamate transport via proton symport, reversible (periplasm), encoded by WP_010023047.1.
- H2O [periplasm] <=> H2O [cytosol]. H2O transport via diffusion (periplasm), spontaneous (no gene).
- H+ [periplasm] + L-Lysine [periplasm] => H+ [cytosol] + L-Lysine [cytosol]. L-lysine transport in via proton symport (periplasm), encoded by WP_056998519.1.
- ATP [cytosol] + H2O [cytosol] + 1,2-didodecanoyl-sn-glycerol 3-phosphate [cytosol] => ADP [cytosol] + H+ [cytosol] + Phosphate [cytosol] + 1,2-didodecanoyl-sn-glycerol 3-phosphate [periplasm]. Phosphatidate transport via ABC system (n-C12:0, periplasm), encoded by WP_056998323.1.
- ATP [cytosol] + H2O [cytosol] + 1,2-ditetradecanoyl-sn-glycerol 3-phosphate [cytosol] => ADP [cytosol] + H+ [cytosol] + Phosphate [cytosol] + 1,2-ditetradecanoyl-sn-glycerol 3-phosphate [periplasm]. Phosphatidate transport via ABC system (n-C14:0, periplasm), encoded by WP_056998323.1.
- ATP [cytosol] + H2O [cytosol] + 1,2-ditetradec-7-enoyl-sn-glycerol 3-phosphate [cytosol] => ADP [cytosol] + H+ [cytosol] + Phosphate [cytosol] + 1,2-ditetradec-7-enoyl-sn-glycerol 3-phosphate [periplasm]. Phosphatidate transport via ABC system (n-C14:1, periplasm), encoded by WP_056998323.1.
- ATP [cytosol] + H2O [cytosol] + 1,2-dihexadecanoyl-sn-glycerol 3-phosphate [cytosol] => ADP [cytosol] + H+ [cytosol] + Phosphate [cytosol] + 1,2-dihexadecanoyl-sn-glycerol 3-phosphate [periplasm]. Phosphatidate transport via ABC system (n-C16:0, periplasm), encoded by WP_056998323.1.
- ATP [cytosol] + H2O [cytosol] + 1,2-dihexadec-9-enoyl-sn-glycerol 3-phosphate [cytosol] => ADP [cytosol] + H+ [cytosol] + Phosphate [cytosol] + 1,2-dihexadec-9-enoyl-sn-glycerol 3-phosphate [periplasm]. Phosphatidate transport via ABC system (n-C16:1, periplasm), encoded by WP_056998323.1.
- ATP [cytosol] + H2O [cytosol] + 1,2-dioctadecanoyl-sn-glycerol 3-phosphate [cytosol] => ADP [cytosol] + H+ [cytosol] + Phosphate [cytosol] + 1,2-dioctadecanoyl-sn-glycerol 3-phosphate [periplasm]. Phosphatidate transport via ABC system (n-C18:0, periplasm), encoded by WP_056998323.1.
- ATP [cytosol] + H2O [cytosol] + 1,2-dioctadec-11-enoyl-sn-glycerol 3-phosphate [cytosol] => ADP [cytosol] + H+ [cytosol] + Phosphate [cytosol] + 1,2-dioctadec-11-enoyl-sn-glycerol 3-phosphate [periplasm]. Phosphatidate transport via ABC system (n-C18:1, periplasm), encoded by WP_056998323.1.
- ATP [cytosol] + H2O [cytosol] + Phosphatidylethanolamine (didodecanoyl, n-C12:0) [cytosol] => ADP [cytosol] + H+ [cytosol] + Phosphate [cytosol] + Phosphatidylethanolamine (didodecanoyl, n-C12:0) [periplasm]. Phosphatidylethanolamine transport via ABC system (n-C12:0, periplasm), encoded by WP_056998323.1.
- ATP [cytosol] + H2O [cytosol] + Phosphatidylethanolamine (ditetradecanoyl, n-C14:0) [cytosol] => ADP [cytosol] + H+ [cytosol] + Phosphate [cytosol] + Phosphatidylethanolamine (ditetradecanoyl, n-C14:0) [periplasm]. Phosphatidylethanolamine transport via ABC system (n-C14:0, periplasm), encoded by WP_056998323.1.
- ATP [cytosol] + H2O [cytosol] + Phosphatidylethanolamine (dihexadecanoyl, n-C16:0) [cytosol] => ADP [cytosol] + H+ [cytosol] + Phosphate [cytosol] + Phosphatidylethanolamine (dihexadecanoyl, n-C16:0) [periplasm]. Phosphatidylethanolamine transport via ABC system (n-C16:0, periplasm), encoded by WP_056998323.1.
- ATP [cytosol] + H2O [cytosol] + Phosphatidylethanolamine (dihexadec-9enoyl, n-C16:1) [cytosol] => ADP [cytosol] + H+ [cytosol] + Phosphate [cytosol] + Phosphatidylethanolamine (dihexadec-9enoyl, n-C16:1) [periplasm]. Phosphatidylethanolamine transport via ABC system (n-C16:1, periplasm), encoded by WP_056998323.1.
- ATP [cytosol] + H2O [cytosol] + Phosphatidylethanolamine (dioctadecanoyl, n-C18:0) [cytosol] => ADP [cytosol] + H+ [cytosol] + Phosphate [cytosol] + Phosphatidylethanolamine (dioctadecanoyl, n-C18:0) [periplasm]. Phosphatidylethanolamine transport via ABC system (n-C18:0, periplasm), encoded by WP_056998323.1.
- ATP [cytosol] + H2O [cytosol] + Phosphatidylglycerol (didodecanoyl, n-C12:0) [cytosol] => ADP [cytosol] + H+ [cytosol] + Phosphate [cytosol] + Phosphatidylglycerol (didodecanoyl, n-C12:0) [periplasm]. Phosphatidylglycerol transport via ABC system (n-C12:0, periplasm), encoded by WP_056998323.1.
- ATP [cytosol] + H2O [cytosol] + Phosphatidylglycerol (ditetradecanoyl, n-C14:0) [cytosol] => ADP [cytosol] + H+ [cytosol] + Phosphate [cytosol] + Phosphatidylglycerol (ditetradecanoyl, n-C14:0) [periplasm]. Phosphatidylglycerol transport via ABC system (n-C14:0, periplasm), encoded by WP_056998323.1.
- ATP [cytosol] + H2O [cytosol] + Phosphatidylglycerol (ditetradec-7-enoyl, n-C14:1) [cytosol] => ADP [cytosol] + H+ [cytosol] + Phosphate [cytosol] + Phosphatidylglycerol (ditetradec-7-enoyl, n-C14:1) [periplasm]. Phosphatidylglycerol transport via ABC system (n-C14:1, periplasm), encoded by WP_056998323.1.
- ATP [cytosol] + H2O [cytosol] + Phosphatidylglycerol (dihexadecanoyl, n-C16:0) [cytosol] => ADP [cytosol] + H+ [cytosol] + Phosphate [cytosol] + Phosphatidylglycerol (dihexadecanoyl, n-C16:0) [periplasm]. Phosphatidylglycerol transport via ABC system (n-C16:0, periplasm), encoded by WP_056998323.1.
- ATP [cytosol] + H2O [cytosol] + Phosphatidylglycerol (dihexadec-9-enoyl, n-C16:1) [cytosol] => ADP [cytosol] + H+ [cytosol] + Phosphate [cytosol] + Phosphatidylglycerol (dihexadec-9-enoyl, n-C16:1) [periplasm]. Phosphatidylglycerol transport via ABC system (n-C16:1, periplasm), encoded by WP_056998323.1.
- ATP [cytosol] + H2O [cytosol] + Phosphatidylglycerol (dioctadecanoyl, n-C18:0) [cytosol] => ADP [cytosol] + H+ [cytosol] + Phosphate [cytosol] + Phosphatidylglycerol (dioctadecanoyl, n-C18:0) [periplasm]. Phosphatidylglycerol transport via ABC system (n-C18:0, periplasm), encoded by WP_056998323.1.
- ATP [cytosol] + H2O [cytosol] + Phosphatidylglycerol (dioctadec-11-enoyl, n-C18:1) [cytosol] => ADP [cytosol] + H+ [cytosol] + Phosphate [cytosol] + Phosphatidylglycerol (dioctadec-11-enoyl, n-C18:1) [periplasm]. Phosphatidylglycerol transport via ABC system (n-C18:1, periplasm), encoded by WP_056998323.1.
- 3 Sodium [periplasm] + Phosphate [periplasm] => 3 Sodium [cytosol] + Phosphate [cytosol]. Phosphate transport in via three Na+ symporter (periplasm), no gene assigned.

Genes: WP_056998180.1, WP_082619017.1, WP_010023047.1, WP_056998390.1, WP_056998257.1, WP_056998519.1, WP_056998323.1

Subsystem: Transport, Inner Membrane